Riboflavin biosynthesis in Pseudobutyrivibrio ruminis

Class: Cofactor biosynthesis. Proteins placed by automatic annotation (unreviewed entries).

Sub-pathway: 2-hydroxy-3-oxobutyl phosphate from D-ribulose 5-phosphate
Step 1 of 1: 3,4-dihydroxy-2-butanone-4-phosphate synthase (EC 4.1.99.12); GTP cyclohydrolase II (EC 3.5.4.25). Genes: ribBA (CSX00_12855, A0A2G3E7K5)
  D-ribulose 5-phosphate = (2S)-2-hydroxy-3-oxobutyl phosphate + formate + H(+) [RHEA:18457]
  GTP + 4 H2O = 2,5-diamino-6-hydroxy-4-(5-phosphoribosylamino)-pyrimidine + formate + 2 phosphate + 3 H(+) [RHEA:23704]

Sub-pathway: 5-amino-6-(D-ribitylamino)uracil from GTP
Step 2 of 4: diaminohydroxyphosphoribosylaminopyrimidine deaminase (EC 3.5.4.26); 5-amino-6-(5-phosphoribosylamino)uracil reductase (EC 1.1.1.193). Genes: ribD (CSX00_12865, A0A2G3E7P9)
  2,5-diamino-6-hydroxy-4-(5-phosphoribosylamino)-pyrimidine + H2O + H(+) = 5-amino-6-(5-phospho-D-ribosylamino)uracil + NH4(+) [RHEA:21868]
  5-amino-6-(5-phospho-D-ribitylamino)uracil + NADP(+) = 5-amino-6-(5-phospho-D-ribosylamino)uracil + NADPH + H(+) [RHEA:17845]

Sub-pathway: riboflavin from 2-hydroxy-3-oxobutyl phosphate and 5-amino-6-(D-ribitylamino)uracil
Step 1 of 2: 6,7-dimethyl-8-ribityllumazine synthase (EC 2.5.1.78). Genes: ribH (CSX00_12850, A0A2G3DY91)
  (2S)-2-hydroxy-3-oxobutyl phosphate + 5-amino-6-(D-ribitylamino)uracil = 6,7-dimethyl-8-(1-D-ribityl)lumazine + phosphate + 2 H2O + H(+) [RHEA:26152]
